Organism: Chlamydomonas reinhardtii
Source: MapMan bin assignment (PLAZA 5.0)

Genes assigned to this bin (1):
- CHLRE_08g372800v5 (uncharacterized protein)

MapMan bin: RNA processing > pre-mRNA splicing > U2-type-intron-specific major spliceosome > U2 small nuclear ribonucleoprotein particle (snRNP) > splicing factor 3B complex > component SF3B3
Identifier: 16.2.1.2.4.3
Parent bin: RNA processing > pre-mRNA splicing > U2-type-intron-specific major spliceosome > U2 small nuclear ribonucleoprotein particle (snRNP) > splicing factor 3B complex
